Protein export - Microbulbifer aggregans
KEGG pathway micc03060
Organism: Microbulbifer aggregans (Prokaryotes > Bacteria > other Gammaproteobacteria > Microbulbifer)
Genes are placed on KEGG's reference pathway by orthology. The organism may not use every step.
Class: Genetic Information Processing > Folding, sorting and degradation

[Genes]
* AUP74_01399: preprotein translocase subunit SecY [K03076]
* AUP74_01364: preprotein translocase subunit SecE [K03073]
* secG (AUP74_01633): Protein-export membrane protein SecG [K03075]
* AUP74_01903: preprotein translocase subunit SecD [K03072]
* AUP74_01904: preprotein translocase subunit SecF [K03074]
* AUP74_02618: preprotein translocase subunit YajC [K03210]
* yidC (AUP74_00901): Membrane protein insertase YidC [K03217]
* AUP74_03363: preprotein translocase subunit SecA [K03070; EC 7.4.2.8]
* secB (AUP74_00646): Protein-export protein SecB [K03071]
* ffh (AUP74_03136): Signal recognition particle protein [K03106; EC 3.6.5.4]
* ftsY (AUP74_00800): Signal recognition particle receptor FtsY [K03110]
* tatA (AUP74_00757): Sec-independent protein translocase protein TatA [K03116]
* tatB (AUP74_00756): Sec-independent protein translocase protein TatB [K03117]
* tatC (AUP74_00755): Sec-independent protein translocase protein TatC [K03118]
* lepB (AUP74_03098): Signal peptidase I [K03100; EC 3.4.21.89]
* lspA (AUP74_01431): Lipoprotein signal peptidase [K03101; EC 3.4.23.36]
